Biosynthesis of unsaturated fatty acids - Pectobacterium polonicum
KEGG pathway ppoo01040
Organism: Pectobacterium polonicum (Prokaryotes > Bacteria > Enterobacteria > Pectobacterium)
Genes are placed on KEGG's reference pathway by orthology. The organism may not use every step.
Only part of this genome's gene assignments is listed here.
Class: Metabolism > Lipid metabolism

Reactions:
* Palmitoyl-CoA => Hexadecanoic acid. Palmitoyl-CoA + H2O <=> CoA + Hexadecanoic acid (R01274, EC 3.1.2.2, 3.1.2.20, 3.1.2.-). Catalysed by acyl-CoA thioesterase I: tesA (LW347_06230); acyl-CoA thioesterase II: tesB (LW347_05940); acyl-CoA thioesterase: yciA (LW347_10450).
